MapMan bin: Cytoskeleton organisation > microfilament network > actin polymerisation > Arp2/3 actin polymerization initiation complex > component ArpC4
Species: Lotus japonicus
Database: MapMan bin assignment (PLAZA 5.0)
Identifier: 20.2.2.1.6
Parent bin: Cytoskeleton organisation > microfilament network > actin polymerisation > Arp2/3 actin polymerization initiation complex

Genes assigned to this bin (1):
- Lj4g0000567
